L-histidine degradation into L-glutamate in Azospirillum thermophilum

Class: Amino-acid degradation. Proteins placed by automatic annotation (unreviewed entries).

Sub-pathway: N-formimidoyl-L-glutamate from L-histidine
Step 1 of 3: histidine ammonia-lyase (EC 4.3.1.3). Genes: hutH (DEW08_25550, A0A2S2CY55)
  L-histidine = trans-urocanate + NH4(+) [RHEA:21232]
Step 2 of 3: urocanate hydratase (EC 4.2.1.49). Genes: hutU (DEW08_25545, A0A2S2CY65)
  4-imidazolone-5-propanoate = trans-urocanate + H2O [RHEA:13101]
Step 3 of 3: imidazolonepropionase (EC 3.5.2.7). Genes: hutI (DEW08_25555, A0A2S2CYB6)
  4-imidazolone-5-propanoate + H2O = N-formimidoyl-L-glutamate [RHEA:23660]
